MapMan bin: Protein translocation > nucleus > nucleocytoplasmic transport > nuclear pore complex (NPC)
Species: Malus domestica
Database: MapMan bin assignment (PLAZA 5.0)
Identifier: 23.5.1.1
Parent bin: Protein translocation > nucleus > nucleocytoplasmic transport
Child terms with annotated genes: Protein translocation > nucleus > nucleocytoplasmic transport > nuclear pore complex (NPC) > outer ring (24); Protein translocation > nucleus > nucleocytoplasmic transport > nuclear pore complex (NPC) > inner ring (9); Protein translocation > nucleus > nucleocytoplasmic transport > nuclear pore complex (NPC) > linker subcomplex (5); Protein translocation > nucleus > nucleocytoplasmic transport > nuclear pore complex (NPC) > transmembrane ring (3); Protein translocation > nucleus > nucleocytoplasmic transport > nuclear pore complex (NPC) > nuclear basket (7); Protein translocation > nucleus > nucleocytoplasmic transport > nuclear pore complex (NPC) > central subcomplex (11); Protein translocation > nucleus > nucleocytoplasmic transport > nuclear pore complex (NPC) > cytoplasmic filaments (2)

Protein translocation > nucleus > nucleocytoplasmic transport > nuclear pore complex (NPC) > outer ring (24):
MD04G1060900, MD05G1161100, MD05G1162400, MD06G1054200, MD06G1054400, MD06G1103700, MD06G1116200, MD08G1215300, MD08G1221600, MD09G1178100, MD10G1009800, MD10G1281400, MD12G1112000, MD14G1101000, MD14G1101100, MD14G1122800, MD14G1133100, MD15G1093200, MD15G1317600, MD15G1399200, MD15G1412300, MD15G1412500, MD17G1113600, MD17G1148600

Protein translocation > nucleus > nucleocytoplasmic transport > nuclear pore complex (NPC) > inner ring (9):
MD10G1119600, MD10G1119500, MD10G1119400, MD16G1018500, MD16G1018600, MD13G1020400, MD05G1116500, MD01G1017700, MD02G1032900

Protein translocation > nucleus > nucleocytoplasmic transport > nuclear pore complex (NPC) > linker subcomplex (5):
MD12G1080600 MD14G1076700 MD07G1220900 MD01G1152200 MD00G1107400

Protein translocation > nucleus > nucleocytoplasmic transport > nuclear pore complex (NPC) > transmembrane ring (3):
MD05G1278400 MD10G1257000 MD17G1026700

Protein translocation > nucleus > nucleocytoplasmic transport > nuclear pore complex (NPC) > nuclear basket (7):
MD02G1257800, MD05G1240600, MD07G1063100, MD09G1214400, MD10G1218600, MD10G1218800, MD17G1196800

Protein translocation > nucleus > nucleocytoplasmic transport > nuclear pore complex (NPC) > central subcomplex (11):
- MD02G1161300
- MD06G1126300
- MD07G1110700
- MD07G1258000
- MD09G1205800
- MD13G1116800
- MD14G1142000
- MD15G1275400
- MD16G1117500
- MD16G1217600
- MD17G1186700

Protein translocation > nucleus > nucleocytoplasmic transport > nuclear pore complex (NPC) > cytoplasmic filaments (2):
- MD04G1000600
- MD11G1001000
